L-cysteine biosynthesis in Acinetobacter schindleri NIPH 900

Class: Amino-acid biosynthesis. Proteins placed by automatic annotation (unreviewed entries).

Sub-pathway: L-cysteine from L-serine
Step 2 of 2: cysteine synthase (EC 2.5.1.47). Genes: F965_02504 (N8XYJ1), F965_02248 (N8Y022)
  O-acetyl-L-serine + hydrogen sulfide = L-cysteine + acetate [RHEA:14829]
